Regulon: Sp_039590_pigj targets
Species: Spinacia oleracea
Database: PlantRegMap
Method: promoter scan with the factor's binding motif, no further support

Genes with the motif in their promoter (313):
Sp_164801z7115 Sp_165001z7144 Sp_164301z6956 Sp_203000_tpty Sp_189731z9496 Sp_094140_ykyj Sp_176460_hnhj Sp_188820_kmxe Sp_204411z11721 Sp_192430_hqcd Sp_164801z7095 Sp_183850_nuza Sp_191310_rdjy Sp_174021z7861 Sp_158811z6492 Sp_207831z12425 Sp_129990_yutj Sp_005341z277 Sp_208331z13665 Sp_190351z9596 Sp_023100_dxyr Sp_207811z12245 Sp_178020_yppy Sp_148400_hiug Sp_130360_okxw
Sp_147620_cptg Sp_005331z211 Sp_155770_umou Sp_004420_rawi Sp_107981z3992 Sp_189721z9441 Sp_208441z13989 Sp_179440_hqfj Sp_133190_yqfx Sp_117040_fhpe Sp_005351z291 Sp_005351z340 Sp_201130_rpac Sp_208351z13763 Sp_189731z9502 Sp_183141z8632 Sp_208431z13934 Sp_005351z379 Sp_108950_kwxu Sp_202921z11278 Sp_208431z13909 Sp_144020_hmeh Sp_164291z6918 Sp_210281z16905 Sp_208231z13337
Sp_164291z6919 Sp_208471z14083 Sp_108260_ixnk Sp_196550_gcuk Sp_207801z12242 Sp_210531z17135 Sp_033711z1220 Sp_199581z10870 Sp_005250_ngji Sp_207831z12433 Sp_123840_tmnr Sp_184391z8908 Sp_005341z276 Sp_054960_kggw Sp_187941z9180 Sp_214491z18388 Sp_134020_kazd Sp_189721z9452 Sp_208211z13238 Sp_104720_qane Sp_095940_fqfc Sp_080270_qrsd Sp_197351z10476 Sp_141060_ucci Sp_208151z12969
Sp_005351z292 Sp_208731z14801 Sp_208391z13857 Sp_055960_qxro Sp_208351z13728 Sp_197351z10465 Sp_025781z993 Sp_197351z10460 Sp_075281z2637 Sp_118960_oopn Sp_208041z12605 Sp_017010_adhg Sp_065700_esgu Sp_208571z14354 Sp_018300_dohy Sp_167271z7312 Sp_207821z12314 Sp_208740_pxin Sp_087510_gkqg Sp_208261z13633 Sp_164801z7111 Sp_152040_tcyr Sp_034161z1292 Sp_208251z13541 Sp_150981z5936
Sp_077780_zxnk Sp_195651z10281 Sp_184860_qaoe Sp_073790_oxms Sp_129111z4911 Sp_208231z13368 Sp_117640_yejk Sp_078150_wugm Sp_047520_tqsm Sp_208240_ajqc Sp_199460_xpde Sp_136890_kcih Sp_174021z7832 Sp_208031z12563 Sp_195641z10266 Sp_178900_xarj Sp_208481z14095 Sp_005331z222 Sp_212361z17941 Sp_200640_fhoi Sp_208151z12966 Sp_174660_diau Sp_171291z7527 Sp_072030_jrqp Sp_207821z12320
Sp_052180_skwk Sp_209801z16578 Sp_106950_aekr Sp_201200_ypku Sp_208611z14619 Sp_208951z15474 Sp_039140_kqqq Sp_070571z2457 Sp_209761z16540 Sp_164801z7075 Sp_193450_mzdu Sp_129520_zhzz Sp_083490_igqk Sp_167271z7324 Sp_209041z15634 Sp_208591z14469 Sp_115580_edit Sp_046210_gjwz Sp_066340_jato Sp_193780_rmjk Sp_208951z15485 Sp_090460_pfyf Sp_128700_dopc Sp_033960_ysfs Sp_211691z17658
Sp_208231z13325 Sp_208491z14207 Sp_011760_zdgp Sp_085740_cpjn Sp_127941z4871 Sp_000260_hcfi Sp_121740_tgsg Sp_183131z8597 Sp_121150_etdz Sp_202921z11369 Sp_202921z11277 Sp_202921z11368 Sp_024281z952 Sp_069460_scyo Sp_202931z11462 Sp_208151z12967 Sp_164801z7112 Sp_113390_jhen Sp_158811z6485 Sp_209041z15639 Sp_043100_ykws Sp_174021z7850 Sp_167271z7319 Sp_150271z5907 Sp_180181z8304
Sp_145300_pduz Sp_208481z14094 Sp_107710_jknz Sp_056380_ozhy Sp_208041z12646 Sp_209031z15612 Sp_199571z10813 Sp_100280_myfx Sp_002160_hseh Sp_208231z13340 Sp_205461z11927 Sp_208821z15168 Sp_126220_goei Sp_186660_yqhw Sp_208120_maqg Sp_094910_ojfj Sp_034161z1319 Sp_099910_eupg Sp_197351z10461 Sp_084051z2986 Sp_208231z13440 Sp_204541z11798 Sp_184121z8841 Sp_195631z10261 Sp_212051z17821
Sp_129270_mtax Sp_034161z1250 Sp_208801z15136 Sp_188051z9243 Sp_208041z12604 Sp_208391z13856 Sp_109371z4064 Sp_105910_hknn Sp_179190_wtra Sp_051921z1889 Sp_103150_rsqr Sp_208951z15478 Sp_202921z11440 Sp_172560_ejse Sp_199591z10887 Sp_144600_rjei Sp_037170_ikrj Sp_009880_heas Sp_046390_eyoo Sp_210341z16954 Sp_108700_qnie Sp_101691z3683 Sp_034161z1274 Sp_212051z17823 Sp_031271z1154
Sp_180181z8297 Sp_207821z12327 Sp_211401z17524 Sp_208231z13439 Sp_193440_kipp Sp_174030_dgap Sp_208801z15152 Sp_208231z13391 Sp_151801z5983 Sp_199581z10845 Sp_208781z14939 Sp_208391z13848 Sp_157351z6349 Sp_156320_ooez Sp_165500_yzeu Sp_084051z2987 Sp_202921z11441 Sp_208181z13083 Sp_208811z15156 Sp_115610_qwhk Sp_208331z13659 Sp_173881z7807 Sp_094320_xhhk Sp_208231z13333 Sp_208491z14107
Sp_107981z3986 Sp_176100_ixix Sp_133330_ncfg Sp_208971z15531 Sp_189721z9456 Sp_126070_ofpz Sp_192130_jxpf Sp_073650_ahoj Sp_171140_uauo Sp_208231z13367 Sp_156840_xxdf Sp_168560_ygch Sp_150081z5900 Sp_056851z2053 Sp_090030_dppy Sp_199581z10846 Sp_207811z12244 Sp_006000_ydou Sp_170900_yjou Sp_118270_egzd Sp_140590_pcst Sp_199581z10869 Sp_055190_djwq Sp_023121z911 Sp_179040_kugt
Sp_208191z13122 Sp_183131z8602 Sp_208991z15555 Sp_135280_hrqt Sp_126530_srqd Sp_208201z13154 Sp_103901z3765 Sp_187951z9198 Sp_202921z11305 Sp_169770_doag Sp_208441z13970 Sp_167580_ptjx Sp_101170_wxhd Sp_076260_dyus Sp_189731z9495 Sp_207821z12326 Sp_093980_gdzd Sp_207821z12403 Sp_165791z7183 Sp_207821z12315 Sp_137361z5256 Sp_211381z17498 Sp_212100_wtkw Sp_208351z13762 Sp_208781z14945
Sp_174021z7862 Sp_137361z5253 Sp_199591z10894 Sp_189721z9440 Sp_208031z12564 Sp_096850_eoze Sp_208171z12988 Sp_119690_rgcx Sp_005351z364 Sp_208351z13727 Sp_074570_xstq Sp_156800_msai Sp_045450_pyps
